RNA biosynthesis > RNA polymerase III-dependent transcription > TFIIIe transcription factor complex
Oryza alta, MapMan bin assignment (PLAZA 5.0)

Identifier: 15.4.5
Parent bin: RNA biosynthesis > RNA polymerase III-dependent transcription
Child terms with annotated genes: RNA biosynthesis > RNA polymerase III-dependent transcription > TFIIIe transcription factor complex > component RPC82 (2); RNA biosynthesis > RNA polymerase III-dependent transcription > TFIIIe transcription factor complex > component RPC34 (3); RNA biosynthesis > RNA polymerase III-dependent transcription > TFIIIe transcription factor complex > component RPC31 (1)

RNA biosynthesis > RNA polymerase III-dependent transcription > TFIIIe transcription factor complex > component RPC82 (2):
GWHGAZTO004391, GWHGAZTO056731

RNA biosynthesis > RNA polymerase III-dependent transcription > TFIIIe transcription factor complex > component RPC34 (3):
- GWHGAZTO061675
- GWHGAZTO088284
- GWHGAZTO039547

RNA biosynthesis > RNA polymerase III-dependent transcription > TFIIIe transcription factor complex > component RPC31 (1):
GWHGAZTO092511
